Pathway: Fatty acid biosynthesis - Phoxinus phoxinus (Eurasian minnow)
KEGG pathway pphx00061
Organism: Phoxinus phoxinus (Eurasian minnow)
Genes are placed on KEGG's reference pathway by orthology. The organism may not use every step.
Only part of this genome's gene assignments is listed here.
Class: Metabolism > Lipid metabolism

[Fatty acid biosynthesis, elongation (module M00083, complete in this genome)]
(1) Acetyl-[acyl-carrier protein] + Malonyl-[acyl-carrier protein] => Acetoacetyl-[acp]. Acetyl-[acyl-carrier protein] + Malonyl-[acyl-carrier protein] <=> Acetoacetyl-[acp] + CO2 + Acyl-carrier protein (R04355, EC 2.3.1.179, 2.3.1.85). Catalysed by fatty acid synthase, animal type: fasn (306989412); 3-oxoacyl-[acyl-carrier-protein] synthase II: oxsm (306987114).
(2) Acetoacetyl-[acp] <=> (3R)-3-Hydroxybutanoyl-[acyl-carrier protein]. (3R)-3-Hydroxybutanoyl-[acyl-carrier protein] + NADP+ <=> Acetoacetyl-[acp] + NADPH + H+ (R04533, EC 2.3.1.85). Catalysed by fatty acid synthase, animal type: fasn.
(3) (3R)-3-Hydroxybutanoyl-[acyl-carrier protein] <=> But-2-enoyl-[acyl-carrier protein]. (3R)-3-Hydroxybutanoyl-[acyl-carrier protein] <=> But-2-enoyl-[acyl-carrier protein] + H2O (R04428, EC 2.3.1.85). Catalysed by fatty acid synthase, animal type: fasn.
(4) But-2-enoyl-[acyl-carrier protein] <=> Butyryl-[acp]. Butyryl-[acp] + NADP+ <=> But-2-enoyl-[acyl-carrier protein] + NADPH + H+ (R04430, EC 2.3.1.85, 1.3.1.-). Catalysed by fatty acid synthase, animal type: fasn; mitochondrial enoyl-[acyl-carrier protein] reductase / trans-2-enoyl-CoA reductase: LOC306983393 (306983393), mecr (307005009).
(5) Butyryl-[acp] + Malonyl-[acyl-carrier protein] => 3-Oxohexanoyl-[acp]. Butyryl-[acp] + Malonyl-[acyl-carrier protein] <=> 3-Oxohexanoyl-[acp] + CO2 + Acyl-carrier protein (R04952, EC 2.3.1.179, 2.3.1.85). Catalysed by fatty acid synthase, animal type: fasn; 3-oxoacyl-[acyl-carrier-protein] synthase II: oxsm.
(6) 3-Oxohexanoyl-[acp] <=> (3R)-3-Hydroxyhexanoyl-[acyl-carrier protein]. (3R)-3-Hydroxyhexanoyl-[acyl-carrier protein] + NADP+ <=> 3-Oxohexanoyl-[acp] + NADPH + H+ (R04953, EC 2.3.1.85). Catalysed by fatty acid synthase, animal type: fasn.
(7) (3R)-3-Hydroxyhexanoyl-[acyl-carrier protein] <=> trans-Hex-2-enoyl-[acp]. (3R)-3-Hydroxyhexanoyl-[acyl-carrier protein] <=> trans-Hex-2-enoyl-[acp] + H2O (R04954, EC 2.3.1.85). Catalysed by fatty acid synthase, animal type: fasn.
(8) trans-Hex-2-enoyl-[acp] <=> Hexanoyl-[acp]. Hexanoyl-[acp] + NADP+ <=> trans-Hex-2-enoyl-[acp] + NADPH + H+ (R04956, EC 2.3.1.85, 1.3.1.-). Catalysed by fatty acid synthase, animal type: fasn; mitochondrial enoyl-[acyl-carrier protein] reductase / trans-2-enoyl-CoA reductase: LOC306983393, mecr.
(9) Hexanoyl-[acp] + Malonyl-[acyl-carrier protein] => 3-Oxooctanoyl-[acp]. Hexanoyl-[acp] + Malonyl-[acyl-carrier protein] <=> 3-Oxooctanoyl-[acp] + CO2 + Acyl-carrier protein (R04957, EC 2.3.1.179, 2.3.1.85). Catalysed by fatty acid synthase, animal type: fasn; 3-oxoacyl-[acyl-carrier-protein] synthase II: oxsm.
(10) 3-Oxooctanoyl-[acp] <=> (3R)-3-Hydroxyoctanoyl-[acyl-carrier protein]. (3R)-3-Hydroxyoctanoyl-[acyl-carrier protein] + NADP+ <=> 3-Oxooctanoyl-[acp] + NADPH + H+ (R04536, EC 2.3.1.85). Catalysed by fatty acid synthase, animal type: fasn.
(11) (3R)-3-Hydroxyoctanoyl-[acyl-carrier protein] <=> trans-Oct-2-enoyl-[acp]. (3R)-3-Hydroxyoctanoyl-[acyl-carrier protein] <=> trans-Oct-2-enoyl-[acp] + H2O (R04537, EC 2.3.1.85). Catalysed by fatty acid synthase, animal type: fasn.
(12) trans-Oct-2-enoyl-[acp] <=> Octanoyl-[acp]. Octanoyl-[acp] + NADP+ <=> trans-Oct-2-enoyl-[acp] + NADPH + H+ (R04959, EC 2.3.1.85, 1.3.1.-). Catalysed by fatty acid synthase, animal type: fasn; mitochondrial enoyl-[acyl-carrier protein] reductase / trans-2-enoyl-CoA reductase: LOC306983393, mecr.
(13) Octanoyl-[acp] + Malonyl-[acyl-carrier protein] => 3-Oxodecanoyl-[acp]. Octanoyl-[acp] + Malonyl-[acyl-carrier protein] <=> 3-Oxodecanoyl-[acp] + CO2 + Acyl-carrier protein (R04960, EC 2.3.1.179, 2.3.1.85). Catalysed by fatty acid synthase, animal type: fasn; 3-oxoacyl-[acyl-carrier-protein] synthase II: oxsm.
(14) 3-Oxodecanoyl-[acp] <=> (3R)-3-Hydroxydecanoyl-[acyl-carrier protein]. (3R)-3-Hydroxydecanoyl-[acyl-carrier protein] + NADP+ <=> 3-Oxodecanoyl-[acp] + NADPH (R04534, EC 2.3.1.85). Catalysed by fatty acid synthase, animal type: fasn.
(15) (3R)-3-Hydroxydecanoyl-[acyl-carrier protein] <=> trans-Dec-2-enoyl-[acp]. (3R)-3-Hydroxydecanoyl-[acyl-carrier protein] <=> trans-Dec-2-enoyl-[acp] + H2O (R04535, EC 2.3.1.85). Catalysed by fatty acid synthase, animal type: fasn.
(16) trans-Dec-2-enoyl-[acp] <=> Decanoyl-[acp]. Decanoyl-[acp] + NADP+ <=> trans-Dec-2-enoyl-[acp] + NADPH + H+ (R04962, EC 2.3.1.85, 1.3.1.-). Catalysed by fatty acid synthase, animal type: fasn; mitochondrial enoyl-[acyl-carrier protein] reductase / trans-2-enoyl-CoA reductase: LOC306983393, mecr.
(17) Decanoyl-[acp] + Malonyl-[acyl-carrier protein] => 3-Oxododecanoyl-[acp]. Decanoyl-[acp] + Malonyl-[acyl-carrier protein] <=> 3-Oxododecanoyl-[acp] + CO2 + Acyl-carrier protein (R04963, EC 2.3.1.179, 2.3.1.85). Catalysed by fatty acid synthase, animal type: fasn; 3-oxoacyl-[acyl-carrier-protein] synthase II: oxsm.
(18) 3-Oxododecanoyl-[acp] <=> (3R)-3-Hydroxydodecanoyl-[acyl-carrier protein]. (3R)-3-Hydroxydodecanoyl-[acyl-carrier protein] + NADP+ <=> 3-Oxododecanoyl-[acp] + NADPH + H+ (R04964, EC 2.3.1.85). Catalysed by fatty acid synthase, animal type: fasn.
(19) (3R)-3-Hydroxydodecanoyl-[acyl-carrier protein] <=> trans-Dodec-2-enoyl-[acp]. (3R)-3-Hydroxydodecanoyl-[acyl-carrier protein] <=> trans-Dodec-2-enoyl-[acp] + H2O (R04965, EC 2.3.1.85). Catalysed by fatty acid synthase, animal type: fasn.
(20) trans-Dodec-2-enoyl-[acp] <=> Dodecanoyl-[acyl-carrier protein]. Dodecanoyl-[acyl-carrier protein] + NADP+ <=> trans-Dodec-2-enoyl-[acp] + NADPH + H+ (R04725, EC 2.3.1.85, 1.3.1.-). Catalysed by fatty acid synthase, animal type: fasn; mitochondrial enoyl-[acyl-carrier protein] reductase / trans-2-enoyl-CoA reductase: LOC306983393, mecr.
(21) Dodecanoyl-[acyl-carrier protein] + Malonyl-[acyl-carrier protein] => 3-Oxotetradecanoyl-[acp]. Dodecanoyl-[acyl-carrier protein] + Malonyl-[acyl-carrier protein] <=> 3-Oxotetradecanoyl-[acp] + CO2 + Acyl-carrier protein (R04726, EC 2.3.1.179, 2.3.1.85). Catalysed by fatty acid synthase, animal type: fasn; 3-oxoacyl-[acyl-carrier-protein] synthase II: oxsm.
(22) 3-Oxotetradecanoyl-[acp] <=> (3R)-3-Hydroxytetradecanoyl-[acyl-carrier protein]. (3R)-3-Hydroxytetradecanoyl-[acyl-carrier protein] + NADP+ <=> 3-Oxotetradecanoyl-[acp] + NADPH + H+ (R04566, EC 2.3.1.85). Catalysed by fatty acid synthase, animal type: fasn.
(23) (3R)-3-Hydroxytetradecanoyl-[acyl-carrier protein] <=> trans-Tetradec-2-enoyl-[acp]. (3R)-3-Hydroxytetradecanoyl-[acyl-carrier protein] <=> trans-Tetradec-2-enoyl-[acp] + H2O (R04568, EC 2.3.1.85). Catalysed by fatty acid synthase, animal type: fasn.
(24) trans-Tetradec-2-enoyl-[acp] <=> Tetradecanoyl-[acp]. Tetradecanoyl-[acp] + NADP+ <=> trans-Tetradec-2-enoyl-[acp] + NADPH + H+ (R04967, EC 2.3.1.85, 1.3.1.-). Catalysed by fatty acid synthase, animal type: fasn; mitochondrial enoyl-[acyl-carrier protein] reductase / trans-2-enoyl-CoA reductase: LOC306983393, mecr.
(25) Tetradecanoyl-[acp] + Malonyl-[acyl-carrier protein] => 3-Oxohexadecanoyl-[acp]. Tetradecanoyl-[acp] + Malonyl-[acyl-carrier protein] <=> 3-Oxohexadecanoyl-[acp] + CO2 + Acyl-carrier protein (R04968, EC 2.3.1.179, 2.3.1.85). Catalysed by fatty acid synthase, animal type: fasn; 3-oxoacyl-[acyl-carrier-protein] synthase II: oxsm.
(26) 3-Oxohexadecanoyl-[acp] <=> (3R)-3-Hydroxypalmitoyl-[acyl-carrier protein]. (3R)-3-Hydroxypalmitoyl-[acyl-carrier protein] + NADP+ <=> 3-Oxohexadecanoyl-[acp] + NADPH + H+ (R04543, EC 2.3.1.85). Catalysed by fatty acid synthase, animal type: fasn.
(27) (3R)-3-Hydroxypalmitoyl-[acyl-carrier protein] <=> trans-Hexadec-2-enoyl-[acp]. (3R)-3-Hydroxypalmitoyl-[acyl-carrier protein] <=> trans-Hexadec-2-enoyl-[acp] + H2O (R04544, EC 2.3.1.85). Catalysed by fatty acid synthase, animal type: fasn.
(28) trans-Hexadec-2-enoyl-[acp] <=> Hexadecanoyl-[acp]. Hexadecanoyl-[acp] + NADP+ <=> trans-Hexadec-2-enoyl-[acp] + NADPH + H+ (R04970, EC 2.3.1.85, 1.3.1.-). Catalysed by fatty acid synthase, animal type: fasn; mitochondrial enoyl-[acyl-carrier protein] reductase / trans-2-enoyl-CoA reductase: LOC306983393, mecr.

[Fatty acid biosynthesis, initiation (module M00082, partly present)]
(1) Acetyl-CoA <=> Malonyl-CoA. ATP + Acetyl-CoA + HCO3- <=> ADP + Orthophosphate + Malonyl-CoA (R00742, EC 6.4.1.2). Catalysed by acetyl-CoA carboxylase / biotin carboxylase 2: acacb (306994997).
(2) Malonyl-CoA => Malonyl-[acyl-carrier protein]. Malonyl-CoA + Acyl-carrier protein <=> CoA + Malonyl-[acyl-carrier protein] (R01626, EC 2.3.1.85). Catalysed by fatty acid synthase, animal type: fasn.
(3) From the substrate of step 1: Acetyl-CoA => Acetyl-[acyl-carrier protein]. Acetyl-CoA + Acyl-carrier protein <=> CoA + Acetyl-[acyl-carrier protein] (R01624, EC 2.3.1.85). Catalysed by fatty acid synthase, animal type: fasn.
(4) Acetyl-[acyl-carrier protein] + Malonyl-[acyl-carrier protein] => Acetoacetyl-[acp]. Reaction R04355 (fasn, oxsm), as in step 1 of module M00083.

[Further reactions]
* Hexadecanoic acid => Palmitoyl-CoA. ATP + Hexadecanoic acid + CoA <=> AMP + Palmitoyl-CoA + Diphosphate (R01280, EC 6.2.1.3). Catalysed by long-chain-fatty-acid---CoA ligase: acsl6 (306985224), acsl5 (306989632), acsl4b (306995273), acsl3a (306997011), acsl3b (306999086), acsl1a (307000978), acsl1b (307007662), acsl4a (307008171), acsl2 (307012128).
* Acyl-[acyl-carrier protein] + Malonyl-[acyl-carrier protein] => 3-Oxoacyl-[acyl-carrier protein]. Acyl-[acyl-carrier protein] + Malonyl-[acyl-carrier protein] <=> 3-Oxoacyl-[acyl-carrier protein] + CO2 + Acyl-carrier protein (R02768, EC 2.3.1.179). Catalysed by 3-oxoacyl-[acyl-carrier-protein] synthase II: oxsm.
* trans-2,3-Dehydroacyl-[acyl-carrier protein] <=> Acyl-[acyl-carrier protein]. Acyl-[acyl-carrier protein] + NADP+ <=> trans-2,3-Dehydroacyl-[acyl-carrier protein] + NADPH + H+ (R01404, EC 1.3.1.-). Catalysed by fatty acid synthase, animal type: fasn; mitochondrial enoyl-[acyl-carrier protein] reductase / trans-2-enoyl-CoA reductase: LOC306983393, mecr.
* Hexadecanoyl-[acp] + Malonyl-[acyl-carrier protein] => 3-Oxostearoyl-[acp]. Hexadecanoyl-[acp] + Malonyl-[acyl-carrier protein] <=> 3-Oxostearoyl-[acp] + Acyl-carrier protein + CO2 (R07762, EC 2.3.1.179). Catalysed by 3-oxoacyl-[acyl-carrier-protein] synthase II: oxsm.
* Octanoyl-[acp] => Octanoic acid. Octanoyl-[acp] + H2O <=> Acyl-carrier protein + Octanoic acid (R08157, EC 3.1.2.21). Catalysed by medium-chain acyl-[acyl-carrier-protein] hydrolase: olah (306987228).
* Decanoyl-[acp] => Decanoic acid. Decanoyl-[acp] + H2O <=> Acyl-carrier protein + Decanoic acid (R08158, EC 3.1.2.21). Catalysed by medium-chain acyl-[acyl-carrier-protein] hydrolase: olah.
* Dodecanoyl-[acyl-carrier protein] => Dodecanoic acid. Dodecanoyl-[acyl-carrier protein] + H2O <=> Acyl-carrier protein + Dodecanoic acid (R04014, EC 3.1.2.21). Catalysed by medium-chain acyl-[acyl-carrier-protein] hydrolase: olah.
* Tetradecanoyl-[acp] => Tetradecanoic acid. Tetradecanoyl-[acp] + H2O <=> Acyl-carrier protein + Tetradecanoic acid (R08159, EC 3.1.2.14). Catalysed by fatty acid synthase, animal type: fasn.
* Hexadecanoyl-[acp] => Hexadecanoic acid. Hexadecanoyl-[acp] + H2O <=> Acyl-carrier protein + Hexadecanoic acid (R01706, EC 2.3.1.85). Catalysed by fatty acid synthase, animal type: fasn.
* Malonyl-CoA + Acetyl-CoA => Long-chain fatty acid. Acetyl-CoA + n Malonyl-CoA + 2n NADPH + 2n H+ <=> Long-chain fatty acid + n CO2 + 2n NADP+ + (n+1) CoA + n H2O (R05188, EC 2.3.1.85). Catalysed by fatty acid synthase, animal type: fasn.
* Long-chain fatty acid => Long-chain acyl-CoA. ATP + Long-chain fatty acid + CoA <=> AMP + Diphosphate + Long-chain acyl-CoA (R00390, EC 6.2.1.3). Catalysed by long-chain-fatty-acid---CoA ligase: acsl6, acsl5, acsl4b, acsl3a, acsl3b, acsl1a, acsl1b, acsl4a, acsl2.
* Long-chain acyl-[acyl-carrier protein] => Long-chain fatty acid. Long-chain acyl-[acyl-carrier protein] + H2O <=> Acyl-carrier protein + Long-chain fatty acid (R12329, EC 3.1.2.21). Catalysed by medium-chain acyl-[acyl-carrier-protein] hydrolase: olah.

[Modules complete in this genome]
* beta-Oxidation, acyl-CoA synthesis (M00086)
* Fatty acid biosynthesis, elongation (M00083)
